L-arginine biosynthesis in Buttiauxella noackiae ATCC 51607

Class: Amino-acid biosynthesis. Proteins placed by automatic annotation (unreviewed entries).

Sub-pathway: L-ornithine from N(2)-acetyl-L-ornithine (linear)
Step 1 of 1: acetylornithine deacetylase (EC 3.5.1.16). Genes: argE (M979_3636, A0A1B7HIR5)
  N(2)-acetyl-L-ornithine + H2O = L-ornithine + acetate [RHEA:15941]

Sub-pathway: N(2)-acetyl-L-ornithine from L-glutamate
Step 1 of 4: amino-acid N-acetyltransferase (EC 2.3.1.1). Genes: argA (M979_2660, A0A1B7HLJ5)
  L-glutamate + acetyl-CoA = N-acetyl-L-glutamate + CoA + H(+) [RHEA:24292]
Step 2 of 4: acetylglutamate kinase (EC 2.7.2.8). Genes: argB (M979_3638, A0A1B7HIP0)
  N-acetyl-L-glutamate + ATP = N-acetyl-L-glutamyl 5-phosphate + ADP [RHEA:14629]
Step 3 of 4: N-acetyl-gamma-glutamyl-phosphate reductase (EC 1.2.1.38). Genes: argC (M979_3637, A0A1B7HIK5)
  N-acetyl-L-glutamate 5-semialdehyde + phosphate + NADP(+) = N-acetyl-L-glutamyl 5-phosphate + NADPH + H(+) [RHEA:21588]
Step 4 of 4: acetylornithine transaminase (EC 2.6.1.11); succinyldiaminopimelate transaminase (EC 2.6.1.17). Genes: argD (M979_3163, A0A1B7HJF7), argD (M979_0881, A0A1B7HXG8)
  N(2)-acetyl-L-ornithine + 2-oxoglutarate = N-acetyl-L-glutamate 5-semialdehyde + L-glutamate [RHEA:18049]
  N-succinyl-(2S,6S)-2,6-diaminopimelate + 2-oxoglutarate = (S)-2-succinylamino-6-oxoheptanedioate + L-glutamate [RHEA:11960]

Sub-pathway: carbamoyl phosphate from bicarbonate
Step 1 of 1: carbamoyl-phosphate synthase (glutamine-hydrolyzing) (EC 6.3.5.5). Genes: carA (M979_2844, A0A1B7HKT6)
  hydrogencarbonate + L-glutamine + 2 ATP + H2O = carbamoyl phosphate + L-glutamate + 2 ADP + phosphate + 2 H(+) [RHEA:18633]
  L-glutamine + H2O = L-glutamate + NH4(+) [RHEA:15889]
Step 1 of 1: carbamoyl-phosphate synthase (glutamine-hydrolyzing) (EC 6.3.5.5); carbamoyl-phosphate synthase (ammonia) (EC 6.3.4.16). Genes: carB (M979_2843, A0A1B7HKR9)
  hydrogencarbonate + L-glutamine + 2 ATP + H2O = carbamoyl phosphate + L-glutamate + 2 ADP + phosphate + 2 H(+) [RHEA:18633]
  hydrogencarbonate + NH4(+) + 2 ATP = carbamoyl phosphate + 2 ADP + phosphate + 2 H(+) [RHEA:18029]

Sub-pathway: L-arginine from L-ornithine and carbamoyl phosphate
Step 2 of 3: argininosuccinate synthase (EC 6.3.4.5). Genes: argG (M979_3639, A0A1B7HIK7)
  L-citrulline + L-aspartate + ATP = 2-(N(omega)-L-arginino)succinate + AMP + diphosphate + H(+) [RHEA:10932]
Step 3 of 3: argininosuccinate lyase (EC 4.3.2.1). Genes: argH (M979_3640, A0A1B7HIK9)
  2-(N(omega)-L-arginino)succinate = fumarate + L-arginine [RHEA:24020]

Not placed at a step:
Other members. Genes: argR (M979_2981, A0A1B7HKD2), argR (M979_3063, A0A1B7HKL5)
